RNA processing > organelle machinery > pre-mRNA splicing > mitochondrial RNA splicing > group-II intron splicing > type-I splicing factor (nMAT1/2)
Oryza alta, MapMan bin assignment (PLAZA 5.0)

Identifier: 16.11.4.2.1.2
Parent bin: RNA processing > organelle machinery > pre-mRNA splicing > mitochondrial RNA splicing > group-II intron splicing

Genes assigned to this bin (4):
- GWHGAZTO009896
- GWHGAZTO014498
- GWHGAZTO062141
- GWHGAZTO066374
